EMBL GEMs Rhizobium undicola ORS 992 ATCC 700741, a genome-scale metabolic model of Rhizobium undicola ORS 992 ATCC 700741: subsystems with one or two reactions
The model file names no subsystems; reactions are grouped by the subsystem or pathway that their identifiers have in BiGG, VMH, KEGG or MetaCyc, so a group may be only a fragment of its pathway.

- CoA + 3-Oxoadipyl-CoA => Acetyl-CoA + Succinyl-CoA in the cytosol. 3-oxoadipyl-CoA thiolase (EC 2.3.1.174), encoded by WP_027487077.1 or WP_027487563.1.
Subsystem: Benzoate degradation

- 4-Aminobutanal + H2O + NADP+ => 4-Aminobutanoate + 2 H+ + NADPH in the cytosol. 4-Aminobutyraldehyde:NAD+ oxidoreductase (EC 1.2.1.3), encoded by WP_027488301.1.
Subsystem: Urea cycle and metabolism of amino groups

- Crotonoyl-CoA + H+ + NADH => Butanoyl-CoA + NAD+ in the cytosol. Acyl-CoA dehydrogenase (butanoyl-CoA) (EC 1.3.99.2), encoded by WP_027488105.1 or WP_027488833.1.
- H+ + Trans-Hex-2-enoyl-CoA + NADH => Hexanoyl-CoA (n-C6:0CoA) + NAD+ in the cytosol. Acyl-CoA dehydrogenase (hexanoyl-CoA) (EC 1.3.1.44), encoded by WP_027488105.1.
Subsystem: Fatty Acid Degradation

- O2 + 2 2-Methylbutanoyl-CoA => 2 H2O + 2 Trans-2-Methylbut-2-enoyl-CoA in the cytosol. Acyl CoA dehydrogenase  2 methylbutnoyl CoA (EC 1.3.99.2), encoded by WP_027488833.1.
- Acetyl-CoA + 17 H+ + 6 Malonyl-CoA + 12 NADPH => 6 CO2 + 7 CoA + 5 H2O + 12 NADP+ + Tetradecanoate (n-C14:0) in the cytosol. B-ketoacyl synthetase (n-C14:0) (EC 2.3.1.41), encoded by WP_027486462.1 and WP_051558887.1.
Subsystem: Lipids

- 5-amino-1-(5-phospho-D-ribosyl)imidazole + H2O => 4-Amino-5-hydroxymethyl-2-methylpyrimidine + Glycolaldehyde + 0.5 O2 + Phosphate in the cytosol. 4 amino 5 hydroxymethyl 2 methylpyrimidine synthetase, encoded by WP_027487623.1.
Subsystem: Coenzymes and prosthetic groups

- 5-amino-1-(5-phospho-D-ribosyl)imidazole + ATP + CO2 + H2O => 5-amino-1-(5-phospho-D-ribosyl)imidazole-4-carboxylate + ADP + 2 H+ + Phosphate in the cytosol. Phosphoribosylaminoimidazole carboxylase  ATP dependent, encoded by WP_027487929.1 and WP_037067522.1.
Subsystem: Purine metabolism (De novo)

- Formaldehyde + H2O + NAD+ => Formate + 2 H+ + NADH in the cytosol. Aldehyde dehydrogenase  formaldehyde  NAD (EC 1.2.1.46), encoded by WP_027488002.1 or WP_027488603.1 or WP_027489032.1.
Subsystem: Redox Metabolism

- Chorismate + Ammonium => Anthranilate + H+ + H2O + Pyruvate in the cytosol. Anthranilate synthase 2 (EC 4.1.3.27), no gene assigned.
Subsystem: Phenylalanine, tyrosine and tryptophan biosynthesis

- Betaine aldehyde + H2O + NAD+ => Glycine betaine + 2 H+ + NADH in the cytosol. Betaine-aldehyde dehydrogenase (EC 1.2.1.8), encoded by WP_027488603.1 or WP_027489193.1.
Subsystem: Glycine, serine and threonine metabolism

- Betaine aldehyde + H2O + NADP+ => Glycine betaine + 2 H+ + NADPH in the cytosol. Betaine-aldehyde dehydrogenase (EC 1.2.1.8), encoded by WP_027488603.1 or WP_027489193.1.
- H2O + Choline sulfate => Choline + H+ + Sulfate in the cytosol. CHOLINE-SULFATASE-RXN (EC 3.1.6.6), encoded by WP_037067424.1.
Subsystem: Alternate Carbon and Nitrogen source, Amines and Polyamines Metabolism

- O2 + Catechol => 2-Hydroxymuconate semialdehyde in the cytosol. Catechol 2 3 dioxygenase (EC 1.13.11.2), encoded by WP_027488156.1.
- H2O + 2-Hydroxymuconate semialdehyde => Formate + 2 H+ + 2-Oxopent-4-enoate in the cytosol. 2 hydroxymuconic semi aldehyde (EC 3.7.1.9), encoded by WP_051558949.1.
Subsystem: Aromatic Compounds Degradation, Toluene Pathway

- H2O + CDP-Diacylglycerol Hp specific => CMP + 2 H+ + Phosphatidic acid Hp specific in the cytosol. CDAPPA HP (EC 3.6.1.26), no gene assigned.
- CTP + H+ + Phosphatidic acid Hp specific <=> Diphosphate + CDP-Diacylglycerol Hp specific in the cytosol. DASYN HP (EC 2.7.7.41), encoded by WP_027486278.1.
Subsystem: Glycerolipid Synthesis

- Phosphate + Cellobiose <=> D-Glucose 1-phosphate + D-Glucose in the cytosol. Cellobiose phosphorylase (EC 2.4.1.20), encoded by WP_027488195.1.
Subsystem: Cellulose Metabolism

- Choline + FAD => Betaine aldehyde + FADH2 in the cytosol. Choline dehydrogenase  FAD dependent (EC 1.1.99.1), encoded by WP_027488010.1.
Subsystem: Other function

- Dihydroneopterin => Glycolaldehyde + 2 Amino 4 hydroxy 6 hydroxymethyl 7 8 dihydropteridine in the cytosol. Dihydroneopterin aldolase, encoded by WP_027489167.1.
- 4-Aminobenzoate + 2 Amino 4 hydroxy 6 hydroxymethyl 7 8 dihydropteridine => Dihydropteroate + H2O in the cytosol. Dihydropteroate synthase, encoded by WP_084268594.1.
Subsystem: Folate biosynthesis

- 5,6-dihydrouracil + H2O => H+ + N-Carbamoyl-beta-alanine in the cytosol. Dihydropyrimidinase (5,6-dihydrouracil) (EC 3.5.2.2), no gene assigned.
- 2 H+ + H2O + N-Carbamoyl-beta-alanine => Beta-Alanine + CO2 + Ammonium in the cytosol. B-ureidopropionase (EC 3.5.1.6), encoded by WP_027488614.1.
Subsystem: Pyrimidine catabolism

- GTP + 3 H2O => Formate + 2 H+ + Diphosphate + 2 5 Diamino 6 hydroxy 4 5 phosphoribosylamino pyrimidine in the cytosol. GTP cyclohydrolase II, encoded by WP_037067219.1.
- H+ + H2O + 2 5 Diamino 6 hydroxy 4 5 phosphoribosylamino pyrimidine => 5-Amino-6-(5'-phosphoribosylamino)uracil + Ammonium in the cytosol. Diaminohydroxyphosphoribosylaminopyrimidine deaminase, encoded by WP_027486133.1.
Subsystem: Riboflavin metabolism

- ATP + CoA + Hexadecanoate (n-C16:0) => AMP + Palmitoyl-CoA (n-C16:0CoA) + Diphosphate in the cytosol. Fatty acid  CoA ligase  hexadecanoate (EC 6.2.1.3), encoded by WP_027487554.1.
Subsystem: Fatty acid activation

- Formate + NAD+ => CO2 + NADH in the cytosol. Formate dehydrogenase (EC 1.2.1.2), encoded by (WP_027486957.1 and WP_027488909.1) or (WP_027486954.1 and WP_027486955.1 and WP_027486956.1 and WP_027486958.1).
Subsystem: Methane metabolism

- FMN + H+ + NADPH => NADP+ + Flavin mononucleotide reduced in the cytosol. FMN reductase  NADPH dependent, no gene assigned.
Subsystem: Membrane bioenergetics

- FAD [cytosol] + D-Gluconate [periplasm] <=> FADH2 [cytosol] + 2-Dehydro-D-gluconate [periplasm]. GADktpp (EC 1.1.99.3), no gene assigned.
Subsystem: Glycolysis

- (R)-S-Lactoylglutathione <=> Reduced glutathione + Methylglyoxal in the cytosol. Glyoxalase I; Ni-dependent (EC 4.4.1.5), encoded by WP_027488497.1.
Subsystem: Calvin cycle/Pentose phosphate pathway

- Guanosine + H2O => Guanine + D-Ribose in the cytosol. Gnnuc (EC 3.2.2.8), encoded by WP_027486696.1.
Subsystem: Purine metabolism

- Isocitrate + NAD+ <=> 2-Oxoglutarate + CO2 + NADH in the cytosol. Isocitrate dehydrogenase (NAD) (EC 1.1.1.41), encoded by WP_027488877.1.
Subsystem: Citrate cycle (TCA cycle)

- Cytidine + ITP => CMP + H+ + IDP in the cytosol. ITP:cytidine 5'-phosphotransferase (EC 2.7.1.48), encoded by WP_027488801.1.
- ITP + Uridine => H+ + IDP + UMP in the cytosol. Uridine kinase (ITP:Uridine) (EC 2.7.1.48), encoded by WP_027488801.1.
Subsystem: Pyrimidine metabolism

- Acetyl-CoA + 20 H+ + 7 Malonyl-CoA + 14 NADPH => 7 CO2 + 8 CoA + 6 H2O + Hexadecanoate (n-C16:0) + 14 NADP+ in the cytosol. B-ketoacyl synthetase (palmitate, n-C16:0) (EC 2.3.1.85), encoded by WP_027486462.1 and WP_051558887.1.
Subsystem: Fatty acid elongation

- Potassium [cytosol] + H+ [extracellular space] => H+ [cytosol] + Potassium [extracellular space]. Potassium transport out via proton antiport, encoded by WP_027485935.1 or WP_027485936.1 or WP_027485937.1 or WP_027485938.1 or WP_027485940.1 or WP_051558699.1.
Subsystem: Channel-type facilitator

- 2-C-methyl-D-erythritol 2,4-cyclodiphosphate + NADPH => 1-hydroxy-2-methyl-2-(E)-butenyl 4-diphosphate + H2O + NADP+ in the cytosol. 2C-methyl-D-erythritol 2,4 cyclodiphosphate dehydratase, encoded by WP_027487074.1.
Subsystem: Terpenoid backbone biosynthesis

- D-Glucose 6-phosphate => 1D-myo-Inositol 1-phosphate in the cytosol. Myo Inositol 1 phosphate synthase (EC 5.5.1.4), encoded by WP_027487787.1.
Subsystem: Inositol phosphate metabolism

- CoA + NAD+ + Propanal <=> H+ + NADH + Propanoyl-CoA in the cytosol. Methylmalonate-semialdehyde dehydrogenase (propanol) (EC 1.2.1.87), encoded by WP_027487333.1.
Subsystem: 1 2 Propanediol Catabolism

- CoA + Malonate semialdehyde + NAD+ => Acetyl-CoA + CO2 + NADH in the cytosol. Methylmalonate-semialdehyde dehydrogenase (malonic semialdehyde) (EC 1.2.1.27), encoded by WP_027487333.1.
Subsystem: Inositol Metabolism

- Maltoheptaose => Maltooligosyltrehalose in the cytosol. MOTS, encoded by WP_084268443.1.
- H2O + Maltooligosyltrehalose => Maltopentaose + Trehalose in the cytosol. MOTH, no gene assigned.
Subsystem: Sugar Metabolism

- FADH2 + 2 NAD+ + Ferredoxin (reduced form 4:2) <=> FAD + 2 NADH + Ferredoxin (oxidized form 4:2) in the cytosol. NAD:FAD oxidoreductase, encoded by WP_027487443.1 and WP_027487444.1.
Subsystem: Energy Metabolism

- H+ + Nicotinate + 5-Phospho-alpha-D-ribose 1-diphosphate => Nicotinate D-ribonucleotide + Diphosphate in the cytosol. NAPRTase (EC 2.4.2.11), encoded by WP_027488719.1.
Subsystem: Nicotinate and nicotinamide metabolism

- H+ + Ammonia <=> Ammonium in the cytosol. Ammomnium proton dissociation, spontaneous (no gene).
Subsystem: Other

- ATP + H2O => ADP + H+ + Phosphate in the cytosol. Nucleoside-triphosphatase (ATP) (EC 3.6.4.9), encoded by WP_027486616.1 or WP_027487901.1.
- ATP + H2O => ADP + H+ + Phosphate in the cytosol. ATP maintenance requirement (EC 3.6.1.15, 3.6.1.3, 3.6.1.5), spontaneous (no gene).
Subsystem: Biomass and maintenance functions

- ATP + 2 H2O + 5-Oxoproline => ADP + L-Glutamate + H+ + Phosphate in the cytosol. 5-Oxoproline amidohydrolase (ATP-hydrolysing) (ir) (EC 3.5.2.9), no gene assigned.
Subsystem: Glutathione metabolism

- H+ + Pyruvate + Lipoamide => CO2 + S-Acetyldihydrolipoamide in the cytosol. Pyruvate dehydrogenase (lipoamide) (EC 1.2.4.1), encoded by WP_027486514.1.
- CoA + S-Acetyldihydrolipoamide <=> Acetyl-CoA + Dihydrolipoamide in the cytosol. Pyruvate dehydrogenase (dihydrolipoamide) reversible (EC 2.3.1.12), no gene assigned.
Subsystem: Gluconeogenesis

- ATP + Bicarbonate + Propanoyl-CoA => ADP + H+ + (S)-Methylmalonyl-CoA + Phosphate in the cytosol. Propionyl-CoA carboxylase (EC 6.4.1.3), encoded by WP_027487650.1.
Subsystem: Propanoate metabolism

- ATP + Diphosphate => ADP + Inorganic triphosphate in the cytosol. Polyphosphate kinase, encoded by WP_027486112.1 or WP_027486691.1.
- ATP + Phosphate => ADP + Diphosphate in the cytosol. Polyphosphate kinase, encoded by WP_027486691.1.
Subsystem: Respiration

- O2 + Pyridoxine => Hydrogen peroxide + Pyridoxal in the cytosol. Pyridoxine oxidase (EC 1.4.3.5), encoded by WP_027487158.1.
Subsystem: Vitamin B6 metabolism

- Phosphoenolpyruvate [cytosol] + D-Sorbitol [extracellular space] => Pyruvate [cytosol] + D-Sorbitol 6-phosphate [cytosol]. D-sorbitol transport via PEP:Pyr PTS, no gene assigned.
Subsystem: PEP-dependent transporter

- H+ [extracellular space] + D-Sorbitol [extracellular space] => H+ [cytosol] + D-Sorbitol [cytosol]. D sorbitol transport in via proton symport, no gene assigned.
Subsystem: Secondary transporters

- H+ + NADPH + Succinyl-CoA <=> CoA + NADP+ + Succinic semialdehyde in the cytosol. Succinyl-coA reductase (NADPH) (EC 1.2.1.76), encoded by WP_051559226.1.
Subsystem: Oxidoreduction of electron transfer metabolites

- ATP [cytosol] + H2O [cytosol] + Succinate [extracellular space] => ADP [cytosol] + H+ [cytosol] + Phosphate [cytosol] + Succinate [cytosol]. Succinate transport via ABC system, encoded by WP_027488116.1.
Subsystem: SUCC transport

- Hydrogen peroxide + Reduced thioredoxin => 2 H2O + Oxidized thioredoxin in the cytosol. Hydrogen peroxide reductase (thioredoxin) (EC 1.11.1.16), encoded by WP_027486354.1 and WP_027488232.1.
Subsystem: Cofactor and Prosthetic Group Metabolism

- 2-Oxoglutarate + L-Tryptophan <=> L-Glutamate + Indolepyruvate in the cytosol. Tryptophan transaminase (EC 2.6.1.27), encoded by WP_027486736.1 or WP_027488508.1.
Subsystem: Tryptophan metabolism

- 2 H+ + H2O + Urea => CO2 + 2 Ammonium in the cytosol. Urease (EC 3.5.1.5), encoded by WP_027488622.1 and WP_027488625.1 and WP_027488627.1.
Subsystem: UREA CYCLE

- ATP [cytosol] + H2O [cytosol] + Urea [periplasm] => ADP [cytosol] + H+ [cytosol] + Phosphate [cytosol] + Urea [cytosol]. Urea transport via ABC system (periplasm), encoded by WP_027488629.1 and WP_027488630.1 and WP_027488631.1 and WP_027488632.1 and WP_027488633.1.
Subsystem: Transport, ABC system